A KEGG organism pathway
Organism: Congregibacter brevis (Prokaryotes > Bacteria > other Gammaproteobacteria > Congregibacter)
The steps and any description are KEGG's general ones. This genome's genes are matched to them by orthology.
Only part of this genome's gene assignments is listed here.

## Reaction sequence 1 (genes listed for only part of it)
1. Acetyl-[acyl-carrier protein] + Malonyl-[acyl-carrier protein] => Acetoacetyl-[acp]. Acetyl-[acyl-carrier protein] + Malonyl-[acyl-carrier protein] <=> Acetoacetyl-[acp] + CO2 + Acyl-carrier protein (R04355, EC 2.3.1.179, 2.3.1.41). Catalysed by 3-oxoacyl-[acyl-carrier-protein] synthase I: fabB (R0137_15805); 3-oxoacyl-[acyl-carrier-protein] synthase II: fabF (R0137_11360).
2. Acetoacetyl-[acp] <=> (3R)-3-Hydroxybutanoyl-[acyl-carrier protein]. (3R)-3-Hydroxybutanoyl-[acyl-carrier protein] + NADP+ <=> Acetoacetyl-[acp] + NADPH + H+ (R04533, EC 1.1.1.100). Catalysed by 3-oxoacyl-[acyl-carrier protein] reductase: R0137_10095.
3. (3R)-3-Hydroxybutanoyl-[acyl-carrier protein] <=> But-2-enoyl-[acyl-carrier protein]. (3R)-3-Hydroxybutanoyl-[acyl-carrier protein] <=> But-2-enoyl-[acyl-carrier protein] + H2O (R04428, EC 4.2.1.59). Catalysed by 3-hydroxyacyl-[acyl-carrier protein] dehydratase / trans-2-decenoyl-[acyl-carrier protein] isomerase: fabA (R0137_15800); 3-hydroxyacyl-[acyl-carrier-protein] dehydratase: fabZ (R0137_14095).
4. But-2-enoyl-[acyl-carrier protein] <=> Butyryl-[acp]. Reaction R04429 or R04430.
5. Butyryl-[acp] + Malonyl-[acyl-carrier protein] => 3-Oxohexanoyl-[acp]. Butyryl-[acp] + Malonyl-[acyl-carrier protein] <=> 3-Oxohexanoyl-[acp] + CO2 + Acyl-carrier protein (R04952, EC 2.3.1.179, 2.3.1.41). Catalysed by 3-oxoacyl-[acyl-carrier-protein] synthase I: fabB; 3-oxoacyl-[acyl-carrier-protein] synthase II: fabF.
6. 3-Oxohexanoyl-[acp] <=> (3R)-3-Hydroxyhexanoyl-[acyl-carrier protein]. (3R)-3-Hydroxyhexanoyl-[acyl-carrier protein] + NADP+ <=> 3-Oxohexanoyl-[acp] + NADPH + H+ (R04953, EC 1.1.1.100). Catalysed by 3-oxoacyl-[acyl-carrier protein] reductase: R0137_10095.
7. (3R)-3-Hydroxyhexanoyl-[acyl-carrier protein] <=> trans-Hex-2-enoyl-[acp]. (3R)-3-Hydroxyhexanoyl-[acyl-carrier protein] <=> trans-Hex-2-enoyl-[acp] + H2O (R04954, EC 4.2.1.59). Catalysed by 3-hydroxyacyl-[acyl-carrier protein] dehydratase / trans-2-decenoyl-[acyl-carrier protein] isomerase: fabA; 3-hydroxyacyl-[acyl-carrier-protein] dehydratase: fabZ.
8. trans-Hex-2-enoyl-[acp] <=> Hexanoyl-[acp]. Reaction R04955 or R04956.
9. Hexanoyl-[acp] + Malonyl-[acyl-carrier protein] => 3-Oxooctanoyl-[acp]. Hexanoyl-[acp] + Malonyl-[acyl-carrier protein] <=> 3-Oxooctanoyl-[acp] + CO2 + Acyl-carrier protein (R04957, EC 2.3.1.179, 2.3.1.41). Catalysed by 3-oxoacyl-[acyl-carrier-protein] synthase I: fabB; 3-oxoacyl-[acyl-carrier-protein] synthase II: fabF.
10. 3-Oxooctanoyl-[acp] <=> (3R)-3-Hydroxyoctanoyl-[acyl-carrier protein]. (3R)-3-Hydroxyoctanoyl-[acyl-carrier protein] + NADP+ <=> 3-Oxooctanoyl-[acp] + NADPH + H+ (R04536, EC 1.1.1.100). Catalysed by 3-oxoacyl-[acyl-carrier protein] reductase: R0137_10095.
11. (3R)-3-Hydroxyoctanoyl-[acyl-carrier protein] <=> trans-Oct-2-enoyl-[acp]. (3R)-3-Hydroxyoctanoyl-[acyl-carrier protein] <=> trans-Oct-2-enoyl-[acp] + H2O (R04537, EC 4.2.1.59). Catalysed by 3-hydroxyacyl-[acyl-carrier protein] dehydratase / trans-2-decenoyl-[acyl-carrier protein] isomerase: fabA; 3-hydroxyacyl-[acyl-carrier-protein] dehydratase: fabZ.
12. trans-Oct-2-enoyl-[acp] <=> Octanoyl-[acp]. Reaction R04958 or R04959.
13. Octanoyl-[acp] + Malonyl-[acyl-carrier protein] => 3-Oxodecanoyl-[acp]. Octanoyl-[acp] + Malonyl-[acyl-carrier protein] <=> 3-Oxodecanoyl-[acp] + CO2 + Acyl-carrier protein (R04960, EC 2.3.1.179, 2.3.1.41). Catalysed by 3-oxoacyl-[acyl-carrier-protein] synthase I: fabB; 3-oxoacyl-[acyl-carrier-protein] synthase II: fabF.
14. 3-Oxodecanoyl-[acp] <=> (3R)-3-Hydroxydecanoyl-[acyl-carrier protein]. (3R)-3-Hydroxydecanoyl-[acyl-carrier protein] + NADP+ <=> 3-Oxodecanoyl-[acp] + NADPH (R04534, EC 1.1.1.100). Catalysed by 3-oxoacyl-[acyl-carrier protein] reductase: R0137_10095.
15. (3R)-3-Hydroxydecanoyl-[acyl-carrier protein] <=> trans-Dec-2-enoyl-[acp]. (3R)-3-Hydroxydecanoyl-[acyl-carrier protein] <=> trans-Dec-2-enoyl-[acp] + H2O (R04535, EC 4.2.1.59). Catalysed by 3-hydroxyacyl-[acyl-carrier protein] dehydratase / trans-2-decenoyl-[acyl-carrier protein] isomerase: fabA; 3-hydroxyacyl-[acyl-carrier-protein] dehydratase: fabZ.
16. trans-Dec-2-enoyl-[acp] <=> Decanoyl-[acp]. Reaction R04961 or R04962.
17. Decanoyl-[acp] + Malonyl-[acyl-carrier protein] => 3-Oxododecanoyl-[acp]. Decanoyl-[acp] + Malonyl-[acyl-carrier protein] <=> 3-Oxododecanoyl-[acp] + CO2 + Acyl-carrier protein (R04963, EC 2.3.1.179, 2.3.1.41). Catalysed by 3-oxoacyl-[acyl-carrier-protein] synthase I: fabB; 3-oxoacyl-[acyl-carrier-protein] synthase II: fabF.
18. 3-Oxododecanoyl-[acp] <=> (3R)-3-Hydroxydodecanoyl-[acyl-carrier protein]. (3R)-3-Hydroxydodecanoyl-[acyl-carrier protein] + NADP+ <=> 3-Oxododecanoyl-[acp] + NADPH + H+ (R04964, EC 1.1.1.100). Catalysed by 3-oxoacyl-[acyl-carrier protein] reductase: R0137_10095.
19. (3R)-3-Hydroxydodecanoyl-[acyl-carrier protein] <=> trans-Dodec-2-enoyl-[acp]. (3R)-3-Hydroxydodecanoyl-[acyl-carrier protein] <=> trans-Dodec-2-enoyl-[acp] + H2O (R04965, EC 4.2.1.59). Catalysed by 3-hydroxyacyl-[acyl-carrier protein] dehydratase / trans-2-decenoyl-[acyl-carrier protein] isomerase: fabA; 3-hydroxyacyl-[acyl-carrier-protein] dehydratase: fabZ.
20. trans-Dodec-2-enoyl-[acp] <=> Dodecanoyl-[acyl-carrier protein]. Reaction R04724 or R04725.
21. Dodecanoyl-[acyl-carrier protein] + Malonyl-[acyl-carrier protein] => 3-Oxotetradecanoyl-[acp]. Dodecanoyl-[acyl-carrier protein] + Malonyl-[acyl-carrier protein] <=> 3-Oxotetradecanoyl-[acp] + CO2 + Acyl-carrier protein (R04726, EC 2.3.1.179, 2.3.1.41). Catalysed by 3-oxoacyl-[acyl-carrier-protein] synthase I: fabB; 3-oxoacyl-[acyl-carrier-protein] synthase II: fabF.
22. 3-Oxotetradecanoyl-[acp] <=> (3R)-3-Hydroxytetradecanoyl-[acyl-carrier protein]. (3R)-3-Hydroxytetradecanoyl-[acyl-carrier protein] + NADP+ <=> 3-Oxotetradecanoyl-[acp] + NADPH + H+ (R04566, EC 1.1.1.100). Catalysed by 3-oxoacyl-[acyl-carrier protein] reductase: R0137_10095.
23. (3R)-3-Hydroxytetradecanoyl-[acyl-carrier protein] <=> trans-Tetradec-2-enoyl-[acp]. (3R)-3-Hydroxytetradecanoyl-[acyl-carrier protein] <=> trans-Tetradec-2-enoyl-[acp] + H2O (R04568, EC 4.2.1.59). Catalysed by 3-hydroxyacyl-[acyl-carrier protein] dehydratase / trans-2-decenoyl-[acyl-carrier protein] isomerase: fabA; 3-hydroxyacyl-[acyl-carrier-protein] dehydratase: fabZ.
24. trans-Tetradec-2-enoyl-[acp] <=> Tetradecanoyl-[acp]. Reaction R04966 or R04967.
25. Tetradecanoyl-[acp] + Malonyl-[acyl-carrier protein] => 3-Oxohexadecanoyl-[acp]. Tetradecanoyl-[acp] + Malonyl-[acyl-carrier protein] <=> 3-Oxohexadecanoyl-[acp] + CO2 + Acyl-carrier protein (R04968, EC 2.3.1.179, 2.3.1.41). Catalysed by 3-oxoacyl-[acyl-carrier-protein] synthase I: fabB; 3-oxoacyl-[acyl-carrier-protein] synthase II: fabF.
26. 3-Oxohexadecanoyl-[acp] <=> (3R)-3-Hydroxypalmitoyl-[acyl-carrier protein]. (3R)-3-Hydroxypalmitoyl-[acyl-carrier protein] + NADP+ <=> 3-Oxohexadecanoyl-[acp] + NADPH + H+ (R04543, EC 1.1.1.100). Catalysed by 3-oxoacyl-[acyl-carrier protein] reductase: R0137_10095.
27. (3R)-3-Hydroxypalmitoyl-[acyl-carrier protein] <=> trans-Hexadec-2-enoyl-[acp]. (3R)-3-Hydroxypalmitoyl-[acyl-carrier protein] <=> trans-Hexadec-2-enoyl-[acp] + H2O (R04544, EC 4.2.1.59). Catalysed by 3-hydroxyacyl-[acyl-carrier protein] dehydratase / trans-2-decenoyl-[acyl-carrier protein] isomerase: fabA; 3-hydroxyacyl-[acyl-carrier-protein] dehydratase: fabZ.
28. trans-Hexadec-2-enoyl-[acp] <=> Hexadecanoyl-[acp]. Reaction R04969 or R04970.

## Further reactions
- Acetyl-CoA <=> Malonyl-CoA. ATP + Acetyl-CoA + HCO3- <=> ADP + Orthophosphate + Malonyl-CoA (R00742, EC 6.4.1.2). Catalysed by acetyl-CoA carboxylase, biotin carboxylase subunit: accC (R0137_16925); acetyl-CoA carboxylase biotin carboxyl carrier protein: accB (R0137_16920).
- Malonyl-CoA => Malonyl-[acyl-carrier protein]. Malonyl-CoA + Acyl-carrier protein <=> CoA + Malonyl-[acyl-carrier protein] (R01626, EC 2.3.1.39). Catalysed by [acyl-carrier-protein] S-malonyltransferase: fabD (R0137_11345).
- Hexadecanoic acid => Palmitoyl-CoA. ATP + Hexadecanoic acid + CoA <=> AMP + Palmitoyl-CoA + Diphosphate (R01280, EC 6.2.1.3). Catalysed by long-chain-fatty-acid---CoA ligase: R0137_08670, R0137_08840.
- Acyl-[acyl-carrier protein] + Malonyl-[acyl-carrier protein] => 3-Oxoacyl-[acyl-carrier protein]. Acyl-[acyl-carrier protein] + Malonyl-[acyl-carrier protein] <=> 3-Oxoacyl-[acyl-carrier protein] + CO2 + Acyl-carrier protein (R02768, EC 2.3.1.179, 2.3.1.41). Catalysed by 3-oxoacyl-[acyl-carrier-protein] synthase I: fabB; 3-oxoacyl-[acyl-carrier-protein] synthase II: fabF.
- 3-Oxoacyl-[acyl-carrier protein] <=> (3R)-3-Hydroxyacyl-[acyl-carrier protein]. (3R)-3-Hydroxyacyl-[acyl-carrier protein] + NADP+ <=> 3-Oxoacyl-[acyl-carrier protein] + NADPH + H+ (R02767, EC 1.1.1.100). Catalysed by 3-oxoacyl-[acyl-carrier protein] reductase: R0137_10095.
- (3R)-3-Hydroxyacyl-[acyl-carrier protein] <=> trans-2,3-Dehydroacyl-[acyl-carrier protein]. (3R)-3-Hydroxyacyl-[acyl-carrier protein] <=> trans-2,3-Dehydroacyl-[acyl-carrier protein] + H2O (R10208, EC 4.2.1.59). Catalysed by 3-hydroxyacyl-[acyl-carrier protein] dehydratase / trans-2-decenoyl-[acyl-carrier protein] isomerase: fabA; 3-hydroxyacyl-[acyl-carrier-protein] dehydratase: fabZ.
- Hexadecanoyl-[acp] + Malonyl-[acyl-carrier protein] => 3-Oxostearoyl-[acp]. Hexadecanoyl-[acp] + Malonyl-[acyl-carrier protein] <=> 3-Oxostearoyl-[acp] + Acyl-carrier protein + CO2 (R07762, EC 2.3.1.179, 2.3.1.41). Catalysed by 3-oxoacyl-[acyl-carrier-protein] synthase I: fabB; 3-oxoacyl-[acyl-carrier-protein] synthase II: fabF.
- 3-Oxostearoyl-[acp] <=> (3R)-3-Hydroxyoctadecanoyl-[acyl-carrier protein]. 3-Oxostearoyl-[acp] + NADPH + H+ <=> (3R)-3-Hydroxyoctadecanoyl-[acyl-carrier protein] + NADP+ (R07763, EC 1.1.1.100). Catalysed by 3-oxoacyl-[acyl-carrier protein] reductase: R0137_10095.
- (3R)-3-Hydroxyoctadecanoyl-[acyl-carrier protein] <=> (2E)-Octadecenoyl-[acp]. (3R)-3-Hydroxyoctadecanoyl-[acyl-carrier protein] <=> (2E)-Octadecenoyl-[acp] + H2O (R07764, EC 2.3.1.-, 4.2.1.-). Catalysed by 3-hydroxyacyl-[acyl-carrier-protein] dehydratase: fabZ.
- trans-Dec-2-enoyl-[acp] <=> cis-Dec-3-enoyl-[acp] (R07639, EC 5.3.3.14). Catalysed by 3-hydroxyacyl-[acyl-carrier protein] dehydratase / trans-2-decenoyl-[acyl-carrier protein] isomerase: fabA.
- Long-chain fatty acid => Long-chain acyl-CoA. ATP + Long-chain fatty acid + CoA <=> AMP + Diphosphate + Long-chain acyl-CoA (R00390, EC 6.2.1.3). Catalysed by long-chain-fatty-acid---CoA ligase: R0137_08670, R0137_08840.

This pathway is Fatty acid biosynthesis - Congregibacter brevis.
KEGG pathway cbrv00061
Class: Metabolism > Lipid metabolism

## Modules complete in this genome
- beta-Oxidation, acyl-CoA synthesis (M00086)
- Fatty acid biosynthesis, elongation (M00083)
